# Sulfur metabolism - Chamaesiphon minutus
KEGG pathway cmp00920
Organism: Chamaesiphon minutus (Prokaryotes > Bacteria > Cyanobacteriota > Chamaesiphon)
The steps and any description are KEGG's general ones. This genome's genes are matched to them by orthology.
Class: Metabolism > Energy metabolism

Sulfur is an essential element for life and the metabolism of organic sulfur compounds plays an important role in the global sulfur cycle. Sulfur occurs in various oxidation states ranging from +6 in sulfate to -2 in sulfide (H2S). Sulfate reduction can occur in both an energy consuming assimilatory pathway and an energy producing dissimilatory pathway. The assimilatory pathway, which is found in a wide range of organisms, produces reduced sulfur compounds for the biosynthesis of S-containing amino acids and does not lead to direct excretion of sulfide. In the dissimilatory pathway, which is restricted to obligatory anaerobic bacterial and archaeal lineages, sulfate (or sulfur) is the terminal electron acceptor of the respiratory chain producing large quantities of inorganic sulfide. Both pathways start from the activation of sulfate by reaction with ATP to form adenylyl sulfate (APS). In the assimilatory pathway APS is converted to 3'-phosphoadenylyl sulfate (PAPS) and then reduced to sulfite, and sulfite is further reduced to sulfide by the assimilatory sulfite reductase. In the dissimilatory pathway APS is directly reduced to sulfite, and sulfite is further reduced to sulfide by the dissimilatory sulfite reductase. The capacity for oxidation of sulfur is quite widespread among bacteria and archaea, comprising phototrophs and chemolithoautotrophs. The SOX (sulfur-oxidation) system is a well-known sulfur oxidation pathway and is found in both photosynthetic and non-photosynthetic sulfur-oxidizing bacteria. Green sulfur bacteria and purple sulfur bacteria carry out anoxygenic photosynthesis with reduced sulfur compounds such as sulfide and elemental sulfur, as well as thiosulfate (in some species with the SOX system), as the electron donor for photoautotrophic growth. In some chemolithoautotrophic sulfur oxidizers (such as Thiobacillus denitrificans), it has been suggested that dissimilatory sulfur reduction enzymes operate in the reverse direction, forming a sulfur oxidation pathway from sulfite to APS and then to sulfate.

Assimilatory sulfate reduction, sulfate => H2S (module M00176, complete in this genome)
Step 1: Sulfate <=> Adenylyl sulfate. ATP + Sulfate <=> Diphosphate + Adenylyl sulfate (R00529, EC 2.7.7.4). Catalysed by sulfate adenylyltransferase: Cha6605_3028.
Step 2: Adenylyl sulfate => 3'-Phosphoadenylyl sulfate. ATP + Adenylyl sulfate <=> ADP + 3'-Phosphoadenylyl sulfate (R00509, EC 2.7.1.25). Catalysed by adenylylsulfate kinase: Cha6605_2683, Cha6605_5786.
Step 3: 3'-Phosphoadenylyl sulfate => Sulfite. Thioredoxin + 3'-Phosphoadenylyl sulfate <=> Thioredoxin disulfide + Sulfite + Adenosine 3',5'-bisphosphate (R02021, EC 1.8.4.8). Catalysed by phosphoadenosine phosphosulfate reductase: Cha6605_1278.
Step 4: Sulfite <=> Hydrogen sulfide. Hydrogen sulfide + 6 Oxidized ferredoxin + 3 H2O <=> Sulfite + 6 Reduced ferredoxin + 6 H+ (R00859, EC 1.8.7.1). Catalysed by sulfite reductase (ferredoxin): Cha6605_3478.

Cysteine biosynthesis, serine => cysteine (module M00021, complete in this genome)
Step 1: L-Serine => O-Acetyl-L-serine. L-Serine + Acetyl-CoA <=> O-Acetyl-L-serine + CoA (R00586, EC 2.3.1.30). Catalysed by serine O-acetyltransferase: Cha6605_0013, Cha6605_1387, Cha6605_4260.
Step 2: O-Acetyl-L-serine + Hydrogen sulfide => L-Cysteine. O-Acetyl-L-serine + Hydrogen sulfide <=> L-Cysteine + Acetate (R00897, EC 2.5.1.47). Catalysed by cysteine synthase: Cha6605_0448, Cha6605_1385, Cha6605_2791.

Further reactions
* Thiosulfate => Tetrathionate. 2 Thiosulfate + Decylubiquinone <=> Tetrathionate + Decylubiquinol (R07177, EC 1.8.5.2). Catalysed by thiosulfate dehydrogenase (quinone) large subunit: Cha6605_1542, Cha6605_2442.
* 3'-Phosphoadenylyl sulfate => Adenylyl sulfate. 3'-Phosphoadenylyl sulfate + H2O <=> Adenylyl sulfate + Orthophosphate (R00508, EC 3.1.3.7). Catalysed by 3'(2'), 5'-bisphosphate nucleotidase: Cha6605_5859.
* Thiosulfate => Sulfite. Thiosulfate + Cyanide ion <=> Sulfite + Thiocyanate (R01931, EC 2.8.1.1). Catalysed by thiosulfate/3-mercaptopyruvate sulfurtransferase: Cha6605_3150, Cha6605_5753.
* L-Homoserine => O-Succinyl-L-homoserine. Succinyl-CoA + L-Homoserine <=> CoA + O-Succinyl-L-homoserine (R01777, EC 2.3.1.46). Catalysed by homoserine O-acetyltransferase/O-succinyltransferase: Cha6605_0262.

Other genes on the map
* Cha6605_0005: sulfate ABC transporter, ATP-binding protein [K02045; EC 7.3.2.3]
* Cha6605_0008: sulfate ABC transporter, permease protein CysW [K02047]
* Cha6605_0009: sulfate ABC transporter, permease protein CysT [K02046]
* Cha6605_0068: sulfate ABC transporter, ATP-binding protein [K02045; EC 7.3.2.3]
* Cha6605_2303: ABC-type nitrate/sulfonate/bicarbonate transport system, periplasmic component [K15553]
* Cha6605_2304: ABC-type nitrate/sulfonate/bicarbonate transport system, permease component [K15554]
* Cha6605_2305: ABC-type nitrate/sulfonate/bicarbonate transport system, ATPase component [K15555; EC 7.6.2.14]
* Cha6605_5184: sulfate/thiosulfate-binding protein [K23163]

Compounds on the reference map, across all species
Acetate; Succinate; 3'-Phosphoadenylyl sulfate; Adenosine 3',5'-bisphosphate; Sulfate; L-Serine; L-Methionine; Acetaldehyde; Sulfur; Sulfite; L-Cysteine; L-Homocysteine; Adenylyl sulfate; Taurine; L-Homoserine; Hydrogen sulfide; Thiosulfate; Methanethiol; Acrylic acid; Dimethyl sulfide; Propenoyl-CoA; O-Acetyl-L-serine; 3-Hydroxypropanoate; O-Succinyl-L-homoserine; 4-Methylthio-2-oxobutanoic acid; Trithionate; Tetrathionate; S-Methyl-L-methionine; 2-(Methylthio)ethanesulfonate; S,S-Dimethyl-beta-propiothetin; 3-(Methylthio)propanoate; Dimethyl sulfone; Dimethyl sulfoxide; Methanesulfonic acid; Alkanesulfonate; S-Sulfanylglutathione; Polysulfide; 3-(Methylthio)propanoyl-CoA; 3-(Methylthio)acryloyl-CoA; (2R)-2-Hydroxy-4-(methylsulfanyl)butanoate; (2R)-4-(Dimethylsulfaniumyl)-2-hydroxybutanoate; Protein-trisulfide; 3-Aminopropyl(dimethyl)sulfanium; 3-Dimethylsulfoniopropionaldehyde

Modules complete in this genome
* Cysteine biosynthesis, serine => cysteine (M00021)
* Assimilatory sulfate reduction, sulfate => H2S (M00176)

Related pathways
* Glycine, serine and threonine metabolism; Cysteine and methionine metabolism; Propanoate metabolism; Methane metabolism; Other carbon fixation pathways
